One subsystem of AGORA2 Campylobacter sputorum bv faecalis CCUG 20703, a genome-scale metabolic model of Campylobacter sputorum bv faecalis CCUG 20703, version 2.01: 4 reactions and 4 genes.

1. Erythrose 4-phosphate dehydrogenase, EC 1.2.1.72
   D-Erythrose 4-phosphate + Water + Nicotinamide adenine dinucleotide ⇌ 4-Phospho-D-erythronate + 2 proton + Nicotinamide adenine dinucleotide - reduced  (cytosol)
   Genes: CSF_RS02500

2. Pyridoxine biosynthesis glutamine amidotransferase, EC 2.4.2.-
   Glyceraldehyde 3-phosphate + L-glutamine + D-ribulose 5-phosphate(2-) → L-glutamate + 3 Water + proton + hydrogenphosphate + Pyridoxal 5-phosphate  (cytosol)
   Genes: CSF_RS07870

3. O-Phospho-4-hydroxy-L-threonine:2-oxoglutarate aminotransferase, EC 2.6.1.52
   L-glutamate + 2-Oxo-3-hydroxy-4-phosphobutanoate ⇌ 2-Oxoglutarate + O-Phospho-4-hydroxy-L-threonine  (cytosol)
   Genes: CSF_RS07295

4. 4-Hydroxy-L-threonine synthase, EC 4.2.3.1
   Water + O-Phospho-4-hydroxy-L-threonine → 4-Hydroxy-L-threonine + hydrogenphosphate  (cytosol)
   Genes: CSF_RS04145

Subsystem: Vitamin B6 metabolism